Menaquinone biosynthesis in Candidatus Methanogranum sp. U3.2.1

Genome GCA_019262145.1 (Thermoplasmatota); 2 of 12 orthologous groups present.

- MenH, 2-succinyl-6-hydroxy-2,4-cyclohexadiene-1-carboxylate synthase (COG0596; EC 4.2.99.20): KRP56_03995 (UAL07022.1, 591 aa), KRP56_04595 (UAL07131.1, 258 aa)
- MenA, 1,4-dihydroxy-2-naphthoate polyprenyltransferase (COG1575; EC 2.5.1.74): KRP56_05375 (UAL07270.1, 314 aa), KRP56_05700 (UAL07328.1, 305 aa)
Not found in this genome: MenF (COG1169), MenD (COG1165), MenC (COG1441), MenE/FadK (COG0318), MenB (COG0447), FadM (COG0824), MqnA (COG1427), Add (COG1816), MtnN (COG0775), MqnD (COG2107)
